# Apoptosis - fly - Onychostoma macrolepis
KEGG pathway omc04214
Organism: Onychostoma macrolepis (Eukaryotes > Animals > Fishes > Cypriniformes)
Genes are placed on KEGG's reference pathway by orthology. The organism may not use every step.
Class: Cellular Processes > Cell growth and death

Interactions and regulation (reference wiring, genes placed by orthology):
Key: -> activation, -| inhibition, => induced expression, =| repressed expression, --- binding, -+- dissociation, ..> indirect effect, -/- lost interaction, ... state change.
elf2b/elf1/elf2a => casp21/casp7
prdx4 -| xiap
xiap -| casp21/casp7; traf4a/traf4b
casp21/casp7 -| btf3/btf3l4; lmnb2/lmnl3/lmnb1; eif5/131552725 [EIF5]; parp1
traf4a/traf4b -> map3k5/si:ch211-1i11.3
map3k5/si:ch211-1i11.3 -> mapk9 group (mapk9, mapk10, mapk8b, mapk8a) (indirect effect)
mapk9 group -> jun/june (phosphorylation)
jun/june => dusp10
dusp10 -| mapk9 group
eif2ak3 -> atf4b/atf4a
atf4b/atf4a -| xiap (repression)
131552595 [HTRA2] -| xiap
casp22 group (casp22, casp20, casp8, casp10) -> casp21/casp7
egfra/131533491 [EGFR] -> kras/zgc:55558
kras/zgc:55558 -> braf
braf -> mapk3/mapk1
the complex of stk3 + sav1 + lats1/lats2 -| xiap (repression)
atm -> tp63
atr -> tp63
traf6 -> the complex of tab2 + map3k7
map3k7 -> map2k7 (phosphorylation)
map2k7 -> mapk9 group (phosphorylation)

Genes:
btf3 (131541114): nascent polypeptide-associated complex subunit beta [K01527]
btf3l4 (131549292): nascent polypeptide-associated complex subunit beta [K01527]
apaf1 (131539000): apoptotic protease-activating factor 1 isoform X1 [K02084]
boka (131541853): Bcl-2-related ovarian killer protein [K02561]
bokb (131552139): Bcl-2-related ovarian killer protein [K02561]
traf6 (131543819): TNF receptor-associated factor 6 [K03175; EC 2.3.2.27]
eif5 (131527647): translation initiation factor 5 [K03262]
131552725: translation initiation factor 5 [K03262]
prdx4 (131540448): peroxiredoxin 2/4 [K03386; EC 1.11.1.24]
egfra (131523087): epidermal growth factor receptor isoform X1 [K04361; EC 2.7.10.1]
131533491: epidermal growth factor receptor-like [K04361; EC 2.7.10.1]
braf (131539604): LOW QUALITY PROTEIN: serine/threonine-protein kinase B-raf [K04365; EC 2.7.11.1]
mapk3 (131536056): mitogen-activated protein kinase 3 [K04371; EC 2.7.11.24]
mapk1 (131540661): mitogen-activated protein kinase 1 [K04371; EC 2.7.11.24]
atf4b (131538058): activating transcription factor 4b [K04374]
atf4a (131542936): cyclic AMP-dependent transcription factor ATF-4 isoform X1 [K04374]
casp21 (131528941): caspase 21, apoptosis-related cysteine peptidase [K04397; EC 3.4.22.60]
casp7 (131551396): caspase-7 isoform X1 [K04397; EC 3.4.22.60]
casp22 (131540531): caspase-22 isoform X1 [K04398; EC 3.4.22.61]
casp20 (131542287): caspase 20, apoptosis-related cysteine peptidase [K04398; EC 3.4.22.61]
casp8 (131542296): caspase-8 [K04398; EC 3.4.22.61]
casp10 (131547061): caspase-8 [K04398; EC 3.4.22.61]
tab2 (131526712): LOW QUALITY PROTEIN: TGF-beta-activated kinase 1 and MAP3K7-binding protein 2 [K04404]
stk3 (131526345): serine/threonine-protein kinase 3 [K04412]
si:ch211-1i11.3 (131521476): mitogen-activated protein kinase kinase kinase 5 [K04426; EC 2.7.11.25]
map3k5 (131527039): mitogen-activated protein kinase kinase kinase 5 [K04426; EC 2.7.11.25]
map3k7 (131526934): mitogen-activated protein kinase kinase kinase 7 isoform X1 [K04427; EC 2.7.11.25]
map2k7 (131541690): dual specificity mitogen-activated protein kinase kinase 7 isoform X1 [K04431; EC 2.7.12.2]
mapk9 (131528511): mitogen-activated protein kinase 9 isoform X1 [K04440; EC 2.7.11.24]
mapk10 (131528658): mitogen-activated protein kinase 10 isoform X1 [K04440; EC 2.7.11.24]
mapk8b (131550853): mitogen-activated protein kinase 8 isoform X1 [K04440; EC 2.7.11.24]
mapk8a (131552218): mitogen-activated protein kinase 8 isoform X1 [K04440; EC 2.7.11.24]
jun (131527636): transcription factor AP-1 [K04448]
june (131540839): junE proto-oncogene, AP-1 transcription factor subunit [K04448]
xiap (131553879): E3 ubiquitin-protein ligase XIAP isoform X1 [K04725; EC 2.3.2.27]
aifm1 (131540530): apoptosis-inducing factor 1 [K04727; EC 1.-.-.-]
atm (131520335): serine-protein kinase ATM isoform X1 [K04728; EC 2.7.11.1]
mfn2 (131545599): mitofusin-2 [K06030; EC 3.6.5.-]
atr (131529355): serine/threonine-protein kinase ATR [K06640; EC 2.7.11.1]
lmnb2 (131530041): lamin-B2 [K07611]
lmnl3 (131532303): lamin L3 isoform X1 [K07611]
lmnb1 (131547731): lamin-B1 [K07611]
kras (131534236): GTPase KRas isoform X1 [K07827]
zgc:55558 (131536821): GTPase KRas isoform X1 [K07827]
rhot1a (131536834): mitochondrial Rho GTPase 1-A isoform X1 [K07870; EC 3.6.5.-]
rhot1b (131542047): mitochondrial Rho GTPase 1b isoform X1 [K07870; EC 3.6.5.-]
131552595: serine protease HTRA2, mitochondrial-like isoform X1 [K08669; EC 3.4.21.108]
131541801: cytochrome c [K08738]
lats1 (131527231): LOW QUALITY PROTEIN: serine/threonine-protein kinase LATS1 [K08791; EC 2.7.11.1]
lats2 (131547076): serine/threonine-protein kinase LATS2 [K08791; EC 2.7.11.1]
eif2ak3 (131552683): eukaryotic translation initiation factor 2-alpha kinase 3 [K08860; EC 2.7.11.1]
elf2b (131541020): E74-like factor 1/2/4 [K09428]
elf1 (131553105): E74-like factor 1/2/4 [K09428]
elf2a (131553810): E74-like factor 1/2/4 [K09428]
traf4a (131520788): TNF receptor-associated factor 4 [K09848]
traf4b (131528444): TNF receptor-associated factor 4 [K09848]
tp63 (131541940): tumor protein p63 [K10149]
birc6 (131523564): LOW QUALITY PROTEIN: baculoviral IAP repeat-containing protein 6 [K10586; EC 2.3.2.23]
sav1 (131552782): scaffold protein salvador [K16686]
dnm1l (131534003): dynamin-1-like protein isoform X1 [K17065; EC 3.6.5.5]
si:dkey-32e23.4 (131545283): dynamin-1-like protein isoform X1 [K17065; EC 3.6.5.5]
dusp10 (131527592): dual specificity protein phosphatase 10 [K20216; EC 3.1.3.16, 3.1.3.48]
parp1 (131526681): poly [ADP-ribose] polymerase 1 [K24070; EC 2.4.2.30]
